Gluconeogenesis in Pseudorhodobacter turbinis S12M18

Genome GCF_005234135.1 (Alphaproteobacteria); 3 of 6 orthologous groups present.

- PpsA, Phosphoenolpyruvate synthase/pyruvate phosphate dikinase (COG0574; EC 2.7.9.1;EC 2.7.9.2): EOK75_RS04345 (WP_168199146.1, 808 aa), EOK75_RS14460 (WP_137194802.1, 851 aa)
  pyruvate + phosphate + ATP = phosphoenolpyruvate + AMP + diphosphate + H(+); pyruvate + ATP + H2O = phosphoenolpyruvate + AMP + phosphate + 2 H(+)
- PckA, Phosphoenolpyruvate carboxykinase, ATP-dependent (COG1866; EC 4.1.1.49): EOK75_RS15205 (WP_137194925.1, 531 aa)
  oxaloacetate + ATP = phosphoenolpyruvate + ADP + CO2
- SuhB, Archaeal fructose-1,6-bisphosphatase (COG0483; EC 3.1.3.11): EOK75_RS04175 (WP_137192710.1, 283 aa), EOK75_RS08525 (WP_137193547.1, 259 aa), EOK75_RS08845 (WP_137193602.1, 267 aa), EOK75_RS14525 (WP_137194814.1, 264 aa), EOK75_RS19200 (WP_137195612.1, 262 aa)
  beta-D-fructose 1,6-bisphosphate + H2O = beta-D-fructose 6-phosphate + phosphate
Not found in this genome: PckG (COG1274), Fbp (COG0158), FbpC (COG3855)
